Organism: Glycine max
Source: MapMan bin assignment (PLAZA 5.0)

Genes assigned to this bin (4):
LOC100791378, LOC100782332, LOC100791686, LOC100801046

MapMan bin: Coenzyme metabolism > FMN/FAD biosynthesis > bifunctional GTP cyclohydrolase II (RibA) and DHBP synthase (RibB)
Identifier: 7.10.3
Parent bin: Coenzyme metabolism > FMN/FAD biosynthesis
